Glycolysis in Caloramator quimbayensis

Class: Carbohydrate degradation. Proteins placed by automatic annotation (unreviewed entries).

Sub-pathway: D-glyceraldehyde 3-phosphate and glycerone phosphate from D-glucose
Step 1 of 4: hexokinase (EC 2.7.1.1). Genes: SAMN05443428_11912 (A0A1T4Y1M8)
  D-fructose + ATP = D-fructose 6-phosphate + ADP + H(+) [RHEA:16125]
Step 2 of 4: glucose-6-phosphate isomerase (EC 5.3.1.9). Genes: pgi (SAMN05443428_106119, A0A1T4X640)
  alpha-D-glucose 6-phosphate = beta-D-fructose 6-phosphate [RHEA:11816]
Step 3 of 4: diphosphate--fructose-6-phosphate 1-phosphotransferase (EC 2.7.1.90). Genes: pfp (SAMN05443428_1019, A0A1T4WDX1), pfp (SAMN05443428_108104, A0A1T4XEN9)
  beta-D-fructose 6-phosphate + diphosphate = beta-D-fructose 1,6-bisphosphate + phosphate + H(+) [RHEA:13613]
Step 3 of 4: 6-phosphofructokinase (EC 2.7.1.11). Genes: pfkA (SAMN05443428_1295, A0A1T4Y9K3)
  beta-D-fructose 6-phosphate + ATP = beta-D-fructose 1,6-bisphosphate + ADP + H(+) [RHEA:16109]

Sub-pathway: D-glyceraldehyde 3-phosphate from glycerone phosphate
Step 1 of 1: triose-phosphate isomerase (EC 5.3.1.1). Genes: tpiA (SAMN05443428_11441, A0A1T4XVN7)
  D-glyceraldehyde 3-phosphate = dihydroxyacetone phosphate [RHEA:18585]

Sub-pathway: pyruvate from D-glyceraldehyde 3-phosphate
Step 2 of 5: phosphoglycerate kinase (EC 2.7.2.3). Genes: pgk (SAMN05443428_11114, A0A1T4XPX7), pgk (SAMN05443428_11440, A0A1T4XVJ6)
  (2R)-3-phosphoglycerate + ATP = (2R)-3-phospho-glyceroyl phosphate + ADP [RHEA:14801]
Step 3 of 5: phosphoglycerate mutase (2,3-diphosphoglycerate-dependent) (EC 5.4.2.11); phosphoglycerate mutase (2,3-diphosphoglycerate-independent) (EC 5.4.2.12). Genes: gpmI (SAMN05443428_11442, A0A1T4XX04)
  (2R)-2-phosphoglycerate = (2R)-3-phosphoglycerate [RHEA:15901]
Step 4 of 5: phosphopyruvate hydratase (EC 4.2.1.11). Genes: eno (SAMN05443428_11443, A0A1T4XX51)
  (2R)-2-phosphoglycerate = phosphoenolpyruvate + H2O [RHEA:10164]
Step 5 of 5: pyruvate kinase (EC 2.7.1.40). Genes: SAMN05443428_1294 (A0A1T4Y9H6)
  pyruvate + ATP = phosphoenolpyruvate + ADP + H(+) [RHEA:18157]
